Organism: Oryza sativa ssp. japonica
Source: MapMan bin assignment (PLAZA 5.0)

Genes assigned to this bin (2):
- LOC4333964 (COMPASS-like H3K4 histone methylase component WDR5A)
- LOC4343672 (COMPASS-like H3K4 histone methylase component WDR5B)

MapMan bin: Chromatin organisation > post-translational histone modification > histone lysine methylation > COMPASS histone trimethylation complex > component WDR5
Identifier: 12.3.3.1.3
Parent bin: Chromatin organisation > post-translational histone modification > histone lysine methylation > COMPASS histone trimethylation complex
